MapMan bin: Protein biosynthesis > ribosome biogenesis > large ribosomal subunit (LSU) > LSU processome
Species: Coffea canephora
Database: MapMan bin assignment (PLAZA 5.0)
Identifier: 17.1.2.2
Parent bin: Protein biosynthesis > ribosome biogenesis > large ribosomal subunit (LSU)
Child terms with annotated genes: Protein biosynthesis > ribosome biogenesis > large ribosomal subunit (LSU) > LSU processome > pre-60S ribosomal subunit nuclear assembly (21); Protein biosynthesis > ribosome biogenesis > large ribosomal subunit (LSU) > LSU processome > pre-60S ribosomal subunit nuclear export (10); Protein biosynthesis > ribosome biogenesis > large ribosomal subunit (LSU) > LSU processome > 60S ribosomal subunit cytoplasmic maturation (10)

Protein biosynthesis > ribosome biogenesis > large ribosomal subunit (LSU) > LSU processome > pre-60S ribosomal subunit nuclear assembly (21):
- Cc00_g05410
- Cc01_g17200
- Cc02_g03920
- Cc02_g05710
- Cc02_g10240
- Cc02_g17180
- Cc02_g29020
- Cc04_g09960
- Cc05_g04600
- Cc05_g12240
- Cc06_g08630
- Cc07_g01750
- Cc07_g04170
- Cc07_g19170
- Cc07_g19180
- Cc09_g05380
- Cc09_g05510
- Cc09_g07750
- Cc09_g09110
- Cc10_g04520
- Cc11_g14270

Protein biosynthesis > ribosome biogenesis > large ribosomal subunit (LSU) > LSU processome > pre-60S ribosomal subunit nuclear export (10):
Cc00_g06320, Cc01_g05200, Cc01_g14450, Cc02_g11370, Cc02_g22270, Cc04_g00890, Cc04_g01520, Cc05_g16260, Cc06_g04250, Cc07_g13040

Protein biosynthesis > ribosome biogenesis > large ribosomal subunit (LSU) > LSU processome > 60S ribosomal subunit cytoplasmic maturation (10):
Cc08_g06510 Cc04_g00350 Cc01_g07790 Cc07_g12140 Cc08_g15250 Cc08_g06430 Cc04_g00390 Cc07_g12120 Cc01_g07990 Cc10_g13130
